3,4-dihydroxybenzoate biosynthesis in Cytospora leucostoma

Class: Aromatic compound metabolism. Proteins placed by automatic annotation (unreviewed entries).

Sub-pathway: 3,4-dihydroxybenzoate from 3-dehydroquinate
Step 1 of 2: 3-dehydroquinate dehydratase (EC 4.2.1.10). Genes: qutE (VPNG_08883, A0A423VRU9)
  3-dehydroquinate = 3-dehydroshikimate + H2O [RHEA:21096]
